Proline biosynthesis in Aegicerativicinus sediminis SM2-F

Genome GCF_015476115.1 (Bacteroidota); 3 of 4 orthologous groups present.

- ProB, Glutamate 5-kinase (COG0263; EC 2.7.2.11): ISU00_RS10390 (WP_228850593.1, 258 aa)
- ProA, Gamma-glutamyl phosphate reductase (COG0014; EC 1.2.1.41): ISU00_RS10385 (WP_228850592.1, 399 aa)
- ProC, Pyrroline-5-carboxylate reductase (COG0345; EC 1.5.1.2): ISU00_RS02670 (WP_228852494.1, 266 aa), ISU00_RS10395 (WP_228850594.1, 267 aa)
Not found in this genome: OCDMu (COG2423)
